Folate biosynthesis in Mesoterricola silvestris W79

Genome GCF_030295405.1 (Acidobacteriota); 6 of 9 orthologous groups present.

- FolE, GTP cyclohydrolase I (COG0302; EC 3.5.4.16): R2J76_RS05050 (WP_316414717.1, 181 aa)
  GTP + H2O = 7,8-dihydroneopterin 3'-triphosphate + formate + H(+)
- PhoA, Alkaline phosphatase (COG1785; EC 3.1.3.1): R2J76_RS19450 (WP_316413320.1, 684 aa)
  a phosphate monoester + H2O = an alcohol + phosphate
- FolK, 7,8-dihydro-6-hydroxymethylpterin-pyrophosphokinase (COG0801; EC 2.7.6.3): R2J76_RS01915 (WP_316414082.1, 146 aa)
  6-hydroxymethyl-7,8-dihydropterin + ATP = (7,8-dihydropterin-6-yl)methyl diphosphate + AMP + H(+)
- FolP, Dihydropteroate synthase (COG0294; EC 2.5.1.15): R2J76_RS08475 (WP_316415405.1, 448 aa)
  (7,8-dihydropterin-6-yl)methyl diphosphate + 4-aminobenzoate = 7,8-dihydropteroate + diphosphate
- FolC, Folylpolyglutamate synthase/Dihydrofolate synthase (COG0285; EC 6.3.2.12;EC 6.3.2.17): R2J76_RS21240 (WP_316413672.1, 405 aa)
  7,8-dihydropteroate + L-glutamate + ATP = 7,8-dihydrofolate + ADP + phosphate + H(+); (6S)-5,6,7,8-tetrahydrofolyl-(gamma-L-Glu)(n) + L-glutamate + ATP = (6S)-5,6,7,8-tetrahydrofolyl-(gamma-L-Glu)(n+1) + ADP + phosphate + H(+)
- FolA, Dihydrofolate reductase (COG0262; EC 1.5.1.3): R2J76_RS09460 (WP_316415599.1, 186 aa), R2J76_RS18830 (WP_316413201.1, 214 aa), R2J76_RS18835 (WP_316413202.1, 195 aa)
  (6S)-5,6,7,8-tetrahydrofolate + NADP(+) = 7,8-dihydrofolate + NADPH + H(+)
Not found in this genome: FolE2 (COG1469), NIF3 (COG0327), FolB (COG1539)
